One subsystem of Hypericibacter-adhaerens (paromita98/RECONSTRUCTION-OF-GENOME-SCALE-METABOLIC-MODEL), a genome-scale metabolic model of Hypericibacter adhaerens: 28 reactions and 7 genes.

1. (S)-malate:NAD+ oxidoreductase, EC 1.1.1.37
   NAD + L-Malate <-> H+ + NADH + Oxaloacetate  (cytosol)
   Genes: NZ_CP042582_1_4872494_4873447 or NZ_CP042582_1_5237069_5236122

2. (S)-malate hydro-lyase (fumarate-forming), EC 4.2.1.2
   L-Malate <-> H2O + Fumarate  (cytosol)
   Genes: NZ_CP042582_1_1360981_1359605

3. fumarate reductase, EC 1.3.5.1
   Fumarate + Menaquinol 8 -> Succinate + Menaquinone 8  (cytosol)
   Genes: NZ_CP042582_1_5242369_5241689 or NZ_CP042582_1_5247734_5245953

4. Succinate:CoA ligase (ADP-forming), EC 6.2.1.5
   ATP + CoA + Succinate <-> Phosphate + ADP + Succinyl-CoA  (cytosol)
   Genes: NZ_CP042582_1_5234652_5233786 and NZ_CP042582_1_5235821_5234664

5. 2-oxoglutarate synthase, EC 1.2.7.3, 1.2.7.9
   H+ + CO2 + Succinyl-CoA + 2 Reducedferredoxin <-> 2-Oxoglutarate + CoA + 2 Oxidizedferredoxin  (cytosol)

6. pyruvate ferredoxin oxidoreductase, EC 1.2.7.1, 1.2.7.2
   H+ + CO2 + Acetyl-CoA + 2 Reducedferredoxin <-> Pyruvate + CoA + 2 Oxidizedferredoxin  (cytosol)

7. PDH2, EC 1.2.7.1, 1.2.7.2
   2 H+ + Pyruvate + CoA + FMN -> CO2 + Acetyl-CoA + FMNH2  (cytosol)

8. 2-oxobutanoate:ferredoxin 2-oxidoreductase (CoA-propionylating), EC 1.2.7.1, 1.2.7.2
   CoA + 2-Oxobutyrate + 2 Oxidizedferredoxin -> H+ + CO2 + Propionyl-CoA + 2 Reducedferredoxin  (cytosol)

9. fumarate reductase complex (i.e. FRD, involved in anaerobic respiration, repressed in aerobic respiration), EC 1.3.5.1
   Succinate + Ubiquinone-8 -> Fumarate + Ubiquinol-8  (cytosol)
   Genes: NZ_CP042582_1_5242369_5241689 or NZ_CP042582_1_5247734_5245953

10. fumarate reductase, EC 1.3.5.1
   Fumarate + 2-Demethylmenaquinol 8 -> Succinate + 2-Demethylmenaquinone 8  (cytosol)
   Genes: NZ_CP042582_1_5242369_5241689 or NZ_CP042582_1_5247734_5245953

11. Succinic dehydrogenase, EC 1.3.5.1
   Succinate + Ubiquinone-6 -> Fumarate + Ubiquinol-6  (cytosol)
   Genes: NZ_CP042582_1_5242369_5241689 or NZ_CP042582_1_5247734_5245953

12. succinate dehydrogenase (menaquinol 7:0 proton), EC 1.3.5.1
   Fumarate [cytosol] + mql7 [extracellular space] <-> Succinate [cytosol] + Menaquinone 7 [extracellular space]
   Genes: NZ_CP042582_1_5242369_5241689 or NZ_CP042582_1_5247734_5245953

13. succinate dehydrogenase (methylmenaquinol 7: 0proton), EC 1.3.5.1
   Fumarate [cytosol] + methymenaquinol 7 [extracellular space] -> Succinate [cytosol] + methylmenaquinone 7 [extracellular space]
   Genes: NZ_CP042582_1_5242369_5241689 or NZ_CP042582_1_5247734_5245953

14. citrate hydroxymutase, EC 4.2.1.3, 4.2.1.4
   Citrate <-> Isocitrate  (cytosol)

15. Isocitrate:NADP+ oxidoreductase (decarboxylating), EC 1.1.1.42
   NADP + Isocitrate -> CO2 + 2-Oxoglutarate + NADPH  (cytosol)

16. Isocitrate:NADP+ oxidoreductase (decarboxylating), EC 1.1.1.42
   NADP + Isocitrate <-> H+ + NADPH + Oxalosuccinate  (cytosol)

17. oxalosuccinate carboxy-lyase (2-oxoglutarate-forming), EC 1.1.1.42
   H+ + Oxalosuccinate -> CO2 + 2-Oxoglutarate  (cytosol)

18. Isocitrate:NADP+ oxidoreductase, EC 1.1.1.42
   NADP + D-threo-Isocitric acid <-> H+ + NADPH + Oxalosuccinate  (cytosol)

19. Isocitrate:NADP+ oxidoreductase, EC 1.1.1.42
   NADP + D-erythro-Isocitric acid <-> H+ + NADPH + Oxalosuccinate  (cytosol)

20. isocitrate hydro-lyase (cis-aconitate-forming), EC 4.2.1.3, 4.2.1.4
   Isocitrate <-> H2O + cis-Aconitate  (cytosol)

21. citrate hydro-lyase (cis-aconitate-forming), EC 4.2.1.3, 4.2.1.4
   Citrate <-> H2O + cis-Aconitate  (cytosol)

22. isocitrate hydro-lyase (cis-aconitate-forming), EC 4.2.1.3, 4.2.1.4
   D-threo-Isocitric acid <-> H2O + cis-Aconitate  (cytosol)

23. isocitrate hydro-lyase (cis-aconitate-forming), EC 4.2.1.3, 4.2.1.4
   D-erythro-Isocitric acid <-> H2O + cis-Aconitate  (cytosol)

24. Itaconate:CoA ligase (ADP-forming), EC 6.2.1.5
   H+ + ATP + CoA + Itaconate <-> Phosphate + ADP + Itaconyl-CoA  (cytosol)
   Genes: NZ_CP042582_1_5234652_5233786 and NZ_CP042582_1_5235821_5234664

25. citrate hydroxymutase, EC 4.2.1.3, 4.2.1.4
   Citrate <-> D-threo-Isocitric acid  (cytosol)

26. Isocitrate:NADP+ oxidoreductase (decarboxylating), EC 1.1.1.42
   NADP + D-threo-Isocitric acid -> CO2 + 2-Oxoglutarate + NADPH  (cytosol)

27. citrate hydroxymutase, EC 4.2.1.3, 4.2.1.4
   Citrate <-> D-erythro-Isocitric acid  (cytosol)

28. Isocitrate:NADP+ oxidoreductase (decarboxylating), EC 1.1.1.42
   NADP + D-erythro-Isocitric acid -> CO2 + 2-Oxoglutarate + NADPH  (cytosol)

Genes: NZ_CP042582_1_4872494_4873447, NZ_CP042582_1_5237069_5236122, NZ_CP042582_1_5234652_5233786, NZ_CP042582_1_5235821_5234664, NZ_CP042582_1_1360981_1359605, NZ_CP042582_1_5242369_5241689, NZ_CP042582_1_5247734_5245953

Subsystem: reductive TCA cycle I